# Novobiocin biosynthesis - Saccharothrix syringae
KEGG pathway ssyi00401
Organism: Saccharothrix syringae (Prokaryotes > Bacteria > Actinomycetota > Saccharothrix)
Genes are placed on KEGG's reference pathway by orthology. The organism may not use every step.
Class: Metabolism > Biosynthesis of other secondary metabolites

Reactions
  L-Tyrosine <=> 3-(4-Hydroxyphenyl)pyruvate. L-Tyrosine + 2-Oxoglutarate <=> 3-(4-Hydroxyphenyl)pyruvate + L-Glutamate (R00734, EC 2.6.1.1, 2.6.1.9). Catalysed by aspartate aminotransferase: EKG83_25930, EKG83_32995, EKG83_44145; histidinol-phosphate aminotransferase: hisC (EKG83_00820), EKG83_04635, EKG83_18165, EKG83_30815, EKG83_31025, EKG83_38525.
  Prephenate => 3-(4-Hydroxyphenyl)pyruvate. Prephenate + NAD+ <=> 3-(4-Hydroxyphenyl)pyruvate + CO2 + NADH + H+ (R01728, EC 1.3.1.12). Catalysed by prephenate dehydrogenase: EKG83_01075.

Compounds on the reference map, across all species
L-Tyrosine; L-Proline; Prephenate; 3-(4-Hydroxyphenyl)pyruvate; Coumermycin A1; Novobiocin; Clorobiocin; 3-Dimethylallyl-4-hydroxyphenylpyruvate; 3-Dimethylallyl-4-hydroxymandelic acid; 3-Dimethylallyl-4-hydroxybenzoate; 3-Dimethylallyl-4-hydroxybenzaldehyde; 3-Dimethylallyl-beta-hydroxy-L-tyrosyl-[pcp]; L-Tyrosyl-[pcp]; beta-Hydroxy-L-tyrosyl-[pcp]; beta-Keto-L-tyrosyl-[pcp]; 2-Hydroxy-beta-keto-L-tyrosyl-[pcp]; 3-Amino-4,7-dihydroxycoumarin; 3-Amino-4,7-dihydroxy-8-chlorocoumarin; L-Prolyl-[pcp]; Chlorobiocic acid; Novclobiocin 105; Novclobiocin 104; Novobiocic acid; Demethyldecarbamoylnovobiocin; Decarbamoylnovobiocin; 3-Methylpyrrole-2,4-dicarboxylic acid; Coumermic acid; Coumermycin D; dTDP-5-dimethyl-L-lyxose; Pyrrole-2-carbonyl-[pcp]; 8-Demethylnovobiocic acid; 5-[[(4,7-Dihydroxy-2-oxo-2H-1-benzopyran-3-yl)amino]carbonyl]-4-methyl-1H-pyrrole-3-carboxylate

Related pathways
  Arginine and proline metabolism; Phenylalanine, tyrosine and tryptophan biosynthesis; Polyketide sugar unit biosynthesis
